Propanoate degradation in Virgisporangium aurantiacum

Class: Organic acid metabolism. Proteins placed by automatic annotation (unreviewed entries).

Member: aconitate hydratase (EC 4.2.1.3). Genes: acnA (Vau01_055660, A0A8J3ZA34)
  citrate = D-threo-isocitrate [RHEA:10336]
Member: 3-isopropylmalate dehydratase (EC 4.2.1.33). Genes: leuC_2 (Vau01_100410, A0A8J3ZJ89), leuC_1 (Vau01_005980, A0A8J4DYI4)
  (2R,3S)-3-isopropylmalate = (2S)-2-isopropylmalate [RHEA:32287]
